Organism: Gallus gallus

Ligands in cell-cell communication lists:
1. ALCAM (CD166 antigen): listed by ConnectomeDB2025; inferred from the human pair; PMID 31300520

Receptor: CHL1